Na+-translocating Fd:NADH oxidoreductase in Parabacteroides distasonis ATCC 8503

Genome GCF_000012845.1 (Bacteroidota); 6 of 6 orthologous groups present.

- RnfA, Na+-translocating ferredoxin:NAD+ oxidoreductase RNF, RnfA subunit (COG4657; EC 7.2.1.2): BDI_RS02535 (WP_005855659.1, 190 aa)
- RnfB, Na+-translocating ferredoxin:NAD+ oxidoreductase RNF, RnfB subunit (COG2878; EC 7.2.1.2): BDI_RS02560 (WP_005855666.1, 310 aa)
- RnfC, Na+-translocating ferredoxin:NAD+ oxidoreductase  RNF, RnfC subunit (COG4656; EC 7.2.1.2): BDI_RS02555 (WP_005855665.1, 443 aa)
- RnfD, Na+-translocating ferredoxin:NAD+ oxidoreductase  RNF, RnfD subunit (COG4658; EC 7.2.1.2): BDI_RS02550 (WP_005855664.1, 322 aa)
- RnfE, Na+-translocating ferredoxin:NAD+ oxidoreductase  RNF, RnfE subunit (COG4660; EC 7.2.1.2): BDI_RS02540 (WP_005855661.1, 194 aa)
- RnfG, Na+-translocating ferredoxin:NAD+ oxidoreductase RNF, RnfG subunit (COG4659; EC 7.2.1.2): BDI_RS02545 (WP_008771710.1, 204 aa)
